(R)-pantothenate biosynthesis in Bartonella clarridgeiae 73

Class: Cofactor biosynthesis. Proteins placed by automatic annotation (unreviewed entries).

Sub-pathway: (R)-pantoate from 3-methyl-2-oxobutanoate
Step 1 of 2: 3-methyl-2-oxobutanoate hydroxymethyltransferase (EC 2.1.2.11). Genes: panB (BARCL_0525, E6YH68)
  (6R)-5,10-methylene-5,6,7,8-tetrahydrofolate + 3-methyl-2-oxobutanoate + H2O = 2-dehydropantoate + (6S)-5,6,7,8-tetrahydrofolate [RHEA:11824]

Sub-pathway: (R)-pantothenate from (R)-pantoate and beta-alanine
Step 1 of 1: pantoate--beta-alanine ligase (AMP-forming) (EC 6.3.2.1). Genes: panC (BARCL_0524, E6YH67)
  (R)-pantoate + beta-alanine + ATP = (R)-pantothenate + AMP + diphosphate + H(+) [RHEA:10912]
